RNA polymerase in Nicoliella spurrieriana SGEP1 A5

Genome GCF_023380205.1 (Bacilli); 9 of 16 orthologous groups present.

- RpoA, DNA-directed RNA polymerase, alpha subunit/40 kD subunit (COG0202): MOO44_RS05525 (WP_260116175.1, 316 aa)
- RpoB, DNA-directed RNA polymerase, beta subunit/140 kD subunit (COG0085): MOO44_RS05360 (WP_260116149.1, 1205 aa)
- RpoC, DNA-directed RNA polymerase, beta' subunit/160 kD subunit (COG0086): MOO44_RS05365 (WP_260116150.1, 1216 aa)
- RpoD, DNA-directed RNA polymerase, sigma subunit (sigma70/sigma32) (COG0568): MOO44_RS06565 (WP_260116349.1, 368 aa)
- RpoE, DNA-directed RNA polymerase specialized sigma subunit, sigma24 family (COG1595): MOO44_RS02255 (WP_260116819.1, 198 aa)
- RpoE, DNA-directed RNA polymerase, delta subunit (COG3343): MOO44_RS02535 (WP_260116863.1, 190 aa)
- RpoEps, DNA-dependent RNA polymerase auxiliary subunit epsilon (COG5503): MOO44_RS06105 (WP_260116261.1, 72 aa)
- RpoZ, DNA-directed RNA polymerase, subunit K/omega (COG1758): MOO44_RS07135 (WP_219054497.1, 64 aa)
- RPB9, DNA-directed RNA polymerase, subunit M/Transcription elongation factor TFIIS (COG1594): MOO44_RS03695 (WP_260117072.1, 269 aa)
Not found in this genome: RpoF (COG1460), RpoN (COG1508), FliA (COG1191), RPB5 (COG2012), RPB7 (COG1095), RPB11 (COG1761), RPC10 (COG1996)
